# Biosynthesis of various siderophores - Bacillus selenitireducens
KEGG pathway bse00975
Organism: Bacillus selenitireducens (Prokaryotes > Bacteria > Bacilli > Salisediminibacterium)
Projected from a reference pathway through KEGG orthologs, so not all of it need apply to this organism.
Class: Metabolism > Biosynthesis of other secondary metabolites

[Reactions]
- Links L-Aspartate 4-semialdehyde and L-2,4-Diaminobutanoate. L-Glutamate + L-Aspartate 4-semialdehyde <=> 2-Oxoglutarate + L-2,4-Diaminobutanoate (R06977, EC 2.6.1.76). Catalysed by diaminobutyrate-2-oxoglutarate transaminase: Bsel_1950.
- Cadaverine + FADH2 + Oxygen <=> N-Hydroxycadaverine + FAD + H2O (R13598, EC 1.14.13.-). Catalysed by putrescine/cadaverine/1,3-diaminopropane N-hydroxylase: Bsel_3091.
